Histidine metabolism in Sporosarcina koreensis S K12
Subsystem of EMBL GEMs Sporosarcina koreensis S K12, a genome-scale metabolic model of Sporosarcina koreensis S K12. It holds 10 reactions and 8 genes.
The model file names no subsystems; reactions are grouped by the subsystem or pathway that their identifiers have in BiGG, VMH, KEGG or MetaCyc, so a group may be only a fragment of its pathway.

1. Allantoate amidinohydrolase  reversible, EC 3.5.3.4
   Allantoate + H2O <=> (-)-Ureidoglycolate + Urea  (cytosol)

2. 1-(5-phosphoribosyl)-5-[(5-phosphoribosylamino)methylideneamino)imidazole-4-carboxamide isomerase, EC 5.3.1.16
   1-(5-Phosphoribosyl)-5-[(5-phosphoribosylamino)methylideneamino]imidazole-4-carboxamide <=> 5-[(5-phospho-1-deoxyribulos-1-ylamino)methylideneamino]-1-(5-phosphoribosyl)imidazole-4-carboxamide  (cytosol)
   Genes: WP_040286116.1

3. Imidazole-glycerol-3-phosphate synthase, EC 4.1.3.-
   L-Glutamine + 5-[(5-phospho-1-deoxyribulos-1-ylamino)methylideneamino]-1-(5-phosphoribosyl)imidazole-4-carboxamide => 5-Amino-1-(5-Phospho-D-ribosyl)imidazole-4-carboxamide + D-erythro-1-(Imidazol-4-yl)glycerol 3-phosphate + L-Glutamate + H+  (cytosol)
   Genes: WP_082023293.1

4. Imidazoleglycerol-phosphate dehydratase, EC 4.2.1.19
   D-erythro-1-(Imidazol-4-yl)glycerol 3-phosphate => H2O + 3-(Imidazol-4-yl)-2-oxopropyl phosphate  (cytosol)
   Genes: WP_040286115.1

5. Histidinol-phosphate transaminase, EC 2.6.1.9
   L-Glutamate + 3-(Imidazol-4-yl)-2-oxopropyl phosphate => 2-Oxoglutarate + L-Histidinol phosphate  (cytosol)
   Genes: WP_040286117.1

6. Histidinol-phosphatase, EC 3.1.3.15
   H2O + L-Histidinol phosphate => L-Histidinol + Phosphate  (cytosol)
   Genes: WP_040286111.1

7. Histidinol dehydrogenase, EC 1.1.1.23
   H2O + L-Histidinol + 2 NAD+ => 3 H+ + L-Histidine + 2 NADH  (cytosol)
   Genes: WP_040286114.1

8. Phosphoribosylpyrophosphate synthetase, EC 2.7.6.1
   ATP + Alpha-D-Ribose 5-phosphate <=> AMP + H+ + 5-Phospho-alpha-D-ribose 1-diphosphate  (cytosol)
   Genes: WP_040285245.1

9. ATP phosphoribosyltransferase, EC 2.4.2.17
   ATP + 5-Phospho-alpha-D-ribose 1-diphosphate => Diphosphate + 1-(5-Phosphoribosyl)-ATP  (cytosol)
   Genes: WP_040286113.1

10. Phosphoribosyl-ATP pyrophosphatase, EC 3.6.1.31
   H2O + 1-(5-Phosphoribosyl)-ATP => H+ + Diphosphate + 1-(5-Phosphoribosyl)-AMP  (cytosol)
   Genes: WP_082023293.1

Genes: WP_040286113.1, WP_040286114.1, WP_040286111.1, WP_040286117.1, WP_082023293.1, WP_040286115.1, WP_040286116.1, WP_040285245.1